Thiamine diphosphate biosynthesis in Candidatus Syntropharchaeum caldarium

Class: Cofactor biosynthesis. Proteins placed by automatic annotation (unreviewed entries).

Sub-pathway: thiamine diphosphate from thiamine phosphate
Step 1 of 1: thiamine-phosphate kinase (EC 2.7.4.16). Genes: thiL (SCAL_001266, A0A1F2PB16)
  thiamine phosphate + ATP = thiamine diphosphate + ADP [RHEA:15913]

Not placed at a step:
Member: tRNA uracil 4-sulfurtransferase (EC 2.8.1.4). Genes: thiI (SCAL_000128, A0A1F2PC29)
  [ThiI sulfur-carrier protein]-S-sulfanyl-L-cysteine + a uridine in tRNA + 2 reduced [2Fe-2S]-[ferredoxin] + ATP + H(+) = [ThiI sulfur-carrier protein]-L-cysteine + a 4-thiouridine in tRNA + 2 oxidized [2Fe-2S]-[ferredoxin] + AMP + diphosphate [RHEA:24176]
  [ThiS sulfur-carrier protein]-C-terminal Gly-Gly-AMP + S-sulfanyl-L-cysteinyl-[cysteine desulfurase] + AH2 = [ThiS sulfur-carrier protein]-C-terminal-Gly-aminoethanethioate + L-cysteinyl-[cysteine desulfurase] + A + AMP + 2 H(+) [RHEA:43340]
Member: sulfide-dependent adenosine diphosphate thiazole synthase (EC 2.4.2.59). Genes: thi4 (SCAL_000151, A0A1F2PBQ1)
  hydrogen sulfide + glycine + NAD(+) = ADP-5-ethyl-4-methylthiazole-2-carboxylate + nicotinamide + 3 H2O + H(+) [RHEA:55704]
